Bile acid metabolism in Fusobacterium ulcerans 12 1B
Subsystem of AGORA2 Fusobacterium ulcerans 12 1B, a genome-scale metabolic model of Fusobacterium ulcerans 12 1B, version 2.01. It holds 7 reactions and 3 genes.

- 7alpha,12alpha-Dihydroxy-3-oxochol-4-enoate ⇌ Water + 12alpha-Hydroxy-3-oxochola-4,6-dienoate in the cytosol. 7alpha,12alpha-dihydroxy-3-oxochol-4-enoate hydro-lyase, encoded by WP_008698763.1.
- glycochenodeoxycholate + Water → chenodeoxycholate + Glycine + proton in the periplasm. Glycochenodeoxycholate hydrolysis by bile salt hydrolase (EC 3.5.1.24), periplasmatic, no gene assigned.
- Glycodeoxycholic Acid + Water → deoxycholic acid + Glycine + proton in the periplasm. Glycodeoxycholate hydrolysis by bile salt hydrolase (EC 3.5.1.24), periplasmatic, no gene assigned.
- 3alpha,7alpha,12alpha,24-Tetrahydroxy-5beta-cholestanoyl-CoA + Nicotinamide adenine dinucleotide ⇌ 3alpha,7alpha,12alpha-trihydroxy-24-oxo-5beta-cholestan-26-oyl-CoA(4-) + proton + Nicotinamide adenine dinucleotide - reduced in the cytosol. rxn03289, encoded by C4N20_RS08885 or HMPREF0402_RS10670.
- Water + taurochenodeoxycholate → chenodeoxycholate + proton + Taurine in the periplasm. Taurochenodeoxycholate hydrolysis by bile salt hydrolase (EC 3.5.1.24, EC 3.5.1.74), periplasmatic, no gene assigned.
- Water + taurocholate → Cholate + proton + Taurine in the periplasm. Taurocholate hydrolysis by bile salt hydrolase (EC 3.5.1.24), periplasmatic, no gene assigned.
- Water + Taurodeoxycholic acid → deoxycholic acid + Taurine in the periplasm. Taurodeoxycholate hydrolysis by bile salt hydrolase (EC 3.5.1.24), periplasmatic, no gene assigned.